Thiamine diphosphate biosynthesis in Streptomyces violaceus subsp. violarus

Class: Cofactor biosynthesis. Proteins placed by automatic annotation (unreviewed entries).

Sub-pathway: 4-amino-2-methyl-5-diphosphomethylpyrimidine from 5-amino-1-(5-phospho-D-ribosyl)imidazole
Step 2 of 3: hydroxymethylpyrimidine kinase (EC 2.7.1.49); phosphooxymethylpyrimidine kinase (EC 2.7.4.7). Genes: FHS41_007104 (A0A7W4ZXG5)
  4-amino-5-hydroxymethyl-2-methylpyrimidine + ATP = 4-amino-2-methyl-5-(phosphooxymethyl)pyrimidine + ADP + H(+) [RHEA:23096]
  4-amino-2-methyl-5-(phosphooxymethyl)pyrimidine + ATP = 4-amino-2-methyl-5-(diphosphooxymethyl)pyrimidine + ADP [RHEA:19893]

Sub-pathway: thiamine phosphate from 4-amino-2-methyl-5-diphosphomethylpyrimidine and 4-methyl-5-(2-phosphoethyl)-thiazole
Step 1 of 1: thiamine phosphate synthase (EC 2.5.1.3). Genes: thiE (FHS41_005809, A0A7W5F414)
  2-[(2R,5Z)-2-carboxy-4-methylthiazol-5(2H)-ylidene]ethyl phosphate + 4-amino-2-methyl-5-(diphosphooxymethyl)pyrimidine + 2 H(+) = thiamine phosphate + CO2 + diphosphate [RHEA:47844]
  4-methyl-5-(2-phosphooxyethyl)-thiazole + 4-amino-2-methyl-5-(diphosphooxymethyl)pyrimidine + H(+) = thiamine phosphate + diphosphate [RHEA:22328]
  2-(2-carboxy-4-methylthiazol-5-yl)ethyl phosphate + 4-amino-2-methyl-5-(diphosphooxymethyl)pyrimidine + 2 H(+) = thiamine phosphate + CO2 + diphosphate [RHEA:47848]

Sub-pathway: thiamine diphosphate from thiamine phosphate
Step 1 of 1: thiamine-phosphate kinase (EC 2.7.4.16). Genes: thiL (FHS41_007105, A0A7W4ZY35)
  thiamine phosphate + ATP = thiamine diphosphate + ADP [RHEA:15913]

Not placed at a step:
Member: glycine oxidase (EC 1.4.3.19). Genes: FHS41_005805 (A0A7W4ZVF7)
  glycine + O2 + H2O = glyoxylate + H2O2 + NH4(+) [RHEA:11532]
Member: phosphomethylpyrimidine synthase (EC 4.1.99.17). Genes: thiC (FHS41_004264, A0A7W4ZSG9)
  5-amino-1-(5-phospho-beta-D-ribosyl)imidazole + S-adenosyl-L-methionine = 4-amino-2-methyl-5-(phosphooxymethyl)pyrimidine + CO + 5'-deoxyadenosine + formate + L-methionine + 3 H(+) [RHEA:24840]
Member: thiazole synthase (EC 2.8.1.10). Genes: thiG (FHS41_005803, A0A7W4ZV88)
  [ThiS sulfur-carrier protein]-C-terminal-Gly-aminoethanethioate + 2-iminoacetate + 1-deoxy-D-xylulose 5-phosphate = [ThiS sulfur-carrier protein]-C-terminal Gly-Gly + 2-[(2R,5Z)-2-carboxy-4-methylthiazol-5(2H)-ylidene]ethyl phosphate + 2 H2O + H(+) [RHEA:26297]
